Pathway: Tyrosine metabolism - Culicoides brevitarsis
KEGG pathway cbri00350
Organism: Culicoides brevitarsis (Eukaryotes > Animals > Insects > Diptera)
Genes are placed on KEGG's reference pathway by orthology. The organism may not use every step.
Class: Metabolism > Amino acid metabolism

Tyrosine degradation, tyrosine => homogentisate (module M00044, complete in this genome):
1. L-Tyrosine <=> 3-(4-Hydroxyphenyl)pyruvate. L-Tyrosine + 2-Oxoglutarate <=> 3-(4-Hydroxyphenyl)pyruvate + L-Glutamate (R00734, EC 2.6.1.1, 2.6.1.5). Catalysed by tyrosine aminotransferase: Tat (134834751); aspartate aminotransferase, cytoplasmic: Got1 (134827078); aspartate aminotransferase, mitochondrial: Got2 (134827802).
2. 3-(4-Hydroxyphenyl)pyruvate => Homogentisate. 3-(4-Hydroxyphenyl)pyruvate + Oxygen <=> Homogentisate + CO2 (R02521, EC 1.13.11.27). Catalysed by 4-hydroxyphenylpyruvate dioxygenase: 134826980.
3. Homogentisate => 4-Maleylacetoacetate. Homogentisate + Oxygen <=> 4-Maleylacetoacetate (R02519, EC 1.13.11.5). Catalysed by homogentisate 1,2-dioxygenase: hgo (134830132).
4. 4-Maleylacetoacetate <=> 4-Fumarylacetoacetate (R03181, EC 5.2.1.2). Catalysed by maleylacetoacetate isomerase: 134827367.
5. 4-Fumarylacetoacetate => Acetoacetate + Fumarate. Acetoacetate + Fumarate <=> 4-Fumarylacetoacetate + H2O (R01364, EC 3.7.1.2). Catalysed by fumarylacetoacetase: Faa (134830068).

Catecholamine biosynthesis, tyrosine => dopamine => noradrenaline => adrenaline (module M00042, partly present):
1. L-Tyrosine => 3,4-Dihydroxy-L-phenylalanine. L-Tyrosine + Oxygen <=> 3,4-Dihydroxy-L-phenylalanine + H2O (R00731, EC 1.14.18.1). Catalysed by tyrosinase: 134836393. Alternatively: Tetrahydrobiopterin + L-Tyrosine + Oxygen <=> 3,4-Dihydroxy-L-phenylalanine + Dihydrobiopterin + H2O (R01815, EC 1.14.16.2). Catalysed by tyrosine 3-monooxygenase: ple (134832899).
2. 3,4-Dihydroxy-L-phenylalanine => Dopamine. 3,4-Dihydroxy-L-phenylalanine <=> Dopamine + CO2 (R02080, EC 4.1.1.28). Catalysed by aromatic-L-amino-acid/L-tryptophan decarboxylase: 134832110.
3. Dopamine => L-Noradrenaline. Dopamine + 2 Ascorbate + Oxygen <=> L-Noradrenaline + 2 Monodehydroascorbate + H2O (R02535, EC 1.14.17.1). Catalysed by dopamine beta-monooxygenase: Tbh (134834662).
4. L-Noradrenaline => L-Adrenaline. Reaction R02533. No gene is listed for this step.

Further reactions:
  3,4-Dihydroxy-L-phenylalanine => 3,4-Dihydroxyphenylacetaldehyde. 3,4-Dihydroxy-L-phenylalanine + Oxygen + H2O <=> 3,4-Dihydroxyphenylacetaldehyde + CO2 + Ammonia + Hydrogen peroxide (R11916, EC 4.1.1.107). Catalysed by 3,4-dihydroxyphenylacetaldehyde synthase: amd (134828494), 134830059.
  3,4-Dihydroxyphenylacetaldehyde => 3,4-Dihydroxyphenylacetate. 3,4-Dihydroxyphenylacetaldehyde + NAD+ + H2O <=> 3,4-Dihydroxyphenylacetate + NADH + H+ (R03300, EC 1.2.1.5). Catalysed by aldehyde dehydrogenase (NAD(P)+): Aldh-III (134834016), 134834159.
  3,4-Dihydroxyphenylacetaldehyde => 3,4-Dihydroxyphenylacetate. 3,4-Dihydroxyphenylacetaldehyde + NADP+ + H2O <=> 3,4-Dihydroxyphenylacetate + NADPH + H+ (R03302, EC 1.2.1.5). Catalysed by aldehyde dehydrogenase (NAD(P)+): Aldh-III, 134834159.
  L-Dopachrome <=> 5,6-Dihydroxyindole-2-carboxylate (R03673, EC 5.3.3.12). Catalysed by dopachrome tautomerase: 134831226, 134837393, 134837578.
  5,6-Dihydroxyindole => Indole-5,6-quinone. 2 5,6-Dihydroxyindole + Oxygen <=> 2 Indole-5,6-quinone + 2 H2O (R04884, EC 1.14.18.1). Catalysed by tyrosinase: 134836393.
  L-Tyrosine => Tyramine. L-Tyrosine <=> Tyramine + CO2 (R00736, EC 4.1.1.28). Catalysed by aromatic-L-amino-acid/L-tryptophan decarboxylase: 134832110.
  Tyramine => 4-Hydroxyphenylacetaldehyde. Tyramine + H2O + Oxygen <=> 4-Hydroxyphenylacetaldehyde + Ammonia + Hydrogen peroxide (R02382, EC 1.4.3.4). Catalysed by monoamine oxidase: shps (134837771).
  4-Hydroxyphenylacetaldehyde <=> 4-Hydroxyphenylacetate. 4-Hydroxyphenylacetaldehyde + NAD+ + H2O <=> 4-Hydroxyphenylacetate + NADH + H+ (R02695, EC 1.2.1.5). Catalysed by aldehyde dehydrogenase (NAD(P)+): Aldh-III, 134834159.
  3-Fumarylpyruvate => Pyruvate + Fumarate. 3-Fumarylpyruvate + H2O <=> Fumarate + Pyruvate (R01085, EC 3.7.1.5). Catalysed by acylpyruvate hydrolase: 134830800.
  4-Hydroxyphenylacetaldehyde <=> 4-Hydroxyphenylacetate. 4-Hydroxyphenylacetaldehyde + NADP+ + H2O <=> 4-Hydroxyphenylacetate + NADPH + H+ (R02697, EC 1.2.1.5). Catalysed by aldehyde dehydrogenase (NAD(P)+): Aldh-III, 134834159.
  L-Tyrosine => Dopaquinone. 3,4-Dihydroxy-L-phenylalanine + L-Tyrosine + Oxygen <=> Dopaquinone + 3,4-Dihydroxy-L-phenylalanine + H2O (R02078, EC 1.14.18.1). Catalysed by tyrosinase: 134836393.
  Dopamine => 3,4-Dihydroxyphenylacetaldehyde. Dopamine + H2O + Oxygen <=> 3,4-Dihydroxyphenylacetaldehyde + Ammonia + Hydrogen peroxide (R04300, EC 1.4.3.4). Catalysed by monoamine oxidase: shps.
  3-Methoxytyramine => 3-Methoxy-4-hydroxyphenylacetaldehyde. 3-Methoxytyramine + H2O + Oxygen <=> 3-Methoxy-4-hydroxyphenylacetaldehyde + Hydrogen peroxide + Ammonia (R04890, EC 1.4.3.4). Catalysed by monoamine oxidase: shps.
  3-Methoxy-4-hydroxyphenylacetaldehyde => Homovanillate. 3-Methoxy-4-hydroxyphenylacetaldehyde + NAD+ + H2O <=> Homovanillate + NADH + H+ (R04888, EC 1.2.1.5). Catalysed by aldehyde dehydrogenase (NAD(P)+): Aldh-III, 134834159.
  3-Methoxy-4-hydroxyphenylacetaldehyde => Homovanillate. 3-Methoxy-4-hydroxyphenylacetaldehyde + NADP+ + H2O <=> Homovanillate + NADPH + H+ (R04889, EC 1.2.1.5). Catalysed by aldehyde dehydrogenase (NAD(P)+): Aldh-III, 134834159.
  L-Noradrenaline => 3,4-Dihydroxymandelaldehyde. L-Noradrenaline + H2O + Oxygen <=> 3,4-Dihydroxymandelaldehyde + Ammonia + Hydrogen peroxide (R02532, EC 1.4.3.4). Catalysed by monoamine oxidase: shps.
  3,4-Dihydroxymandelaldehyde <=> 3,4-Dihydroxymandelate. 3,4-Dihydroxymandelaldehyde + NAD+ + H2O <=> 3,4-Dihydroxymandelate + NADH + H+ (R04882, EC 1.2.1.5). Catalysed by aldehyde dehydrogenase (NAD(P)+): Aldh-III, 134834159.
  3,4-Dihydroxymandelaldehyde <=> 3,4-Dihydroxymandelate. 3,4-Dihydroxymandelaldehyde + NADP+ + H2O <=> 3,4-Dihydroxymandelate + NADPH + H+ (R04883, EC 1.2.1.5). Catalysed by aldehyde dehydrogenase (NAD(P)+): Aldh-III, 134834159.
  L-Normetanephrine => 3-Methoxy-4-hydroxyphenylglycolaldehyde. L-Normetanephrine + H2O + Oxygen <=> 3-Methoxy-4-hydroxyphenylglycolaldehyde + Ammonia + Hydrogen peroxide (R04893, EC 1.4.3.4). Catalysed by monoamine oxidase: shps.
  3-Methoxy-4-hydroxyphenylglycolaldehyde => 3-Methoxy-4-hydroxymandelate. 3-Methoxy-4-hydroxyphenylglycolaldehyde + NAD+ + H2O <=> 3-Methoxy-4-hydroxymandelate + NADH + H+ (R04891, EC 1.2.1.5). Catalysed by aldehyde dehydrogenase (NAD(P)+): Aldh-III, 134834159.
  3-Methoxy-4-hydroxyphenylglycolaldehyde => 3-Methoxy-4-hydroxymandelate. 3-Methoxy-4-hydroxyphenylglycolaldehyde + NADP+ + H2O <=> 3-Methoxy-4-hydroxymandelate + NADPH + H+ (R04892, EC 1.2.1.5). Catalysed by aldehyde dehydrogenase (NAD(P)+): Aldh-III, 134834159.
  L-Adrenaline => 3,4-Dihydroxymandelaldehyde. L-Adrenaline + H2O + Oxygen <=> 3,4-Dihydroxymandelaldehyde + Methylamine + Hydrogen peroxide (R02919, EC 1.4.3.4). Catalysed by monoamine oxidase: shps.
  L-Metanephrine => 3-Methoxy-4-hydroxyphenylglycolaldehyde. L-Metanephrine + H2O + Oxygen <=> 3-Methoxy-4-hydroxyphenylglycolaldehyde + Hydrogen peroxide + Methylamine (R04894, EC 1.4.3.4). Catalysed by monoamine oxidase: shps.
  3,4-Dihydroxyphenylethyleneglycol <=> 3,4-Dihydroxymandelaldehyde. 3,4-Dihydroxyphenylethyleneglycol + NAD+ <=> 3,4-Dihydroxymandelaldehyde + NADH + H+ (R04880, EC 1.1.1.1). Catalysed by S-(hydroxymethyl)glutathione dehydrogenase / alcohol dehydrogenase: Fdh (134828017).

Other genes on the map:
  Tdc2 (134829342): tyrosine decarboxylase [K22329; EC 4.1.1.25]
  Tdc1 (134830538): aromatic-L-amino-acid decarboxylase [K22329; EC 4.1.1.25]

Modules complete in this genome:
  Tyrosine degradation, tyrosine => homogentisate (M00044)
